A KEGG organism pathway
Organism: Aliiglaciecola sp. LCG003 (Prokaryotes > Bacteria > other Gammaproteobacteria > Aliiglaciecola)
Projected from a reference pathway through KEGG orthologs, so not all of it need apply to this organism.

Reaction sequence 1
(1) Pimeloyl-[acyl-carrier protein] => 8-Amino-7-oxononanoate. Pimeloyl-[acyl-carrier protein] + L-Alanine <=> 8-Amino-7-oxononanoate + Acyl-carrier protein + CO2 (R10124, EC 2.3.1.47). Catalysed by 8-amino-7-oxononanoate synthase: QR722_11930.
(2) New starting compound: Pimeloyl-CoA => 8-Amino-7-oxononanoate. Pimeloyl-CoA + L-Alanine <=> 8-Amino-7-oxononanoate + CoA + CO2 (R03210, EC 2.3.1.47). Catalysed by 8-amino-7-oxononanoate synthase: QR722_11930.
(3) 8-Amino-7-oxononanoate => 7,8-Diaminononanoate. S-Adenosyl-L-methionine + 8-Amino-7-oxononanoate <=> S-Adenosyl-4-methylthio-2-oxobutanoate + 7,8-Diaminononanoate (R03231, EC 2.6.1.62). Catalysed by adenosylmethionine---8-amino-7-oxononanoate aminotransferase: bioA (QR722_11940).
(4) 7,8-Diaminononanoate => Dethiobiotin. ATP + 7,8-Diaminononanoate + CO2 <=> ADP + Orthophosphate + Dethiobiotin (R03182, EC 6.3.3.3). Catalysed by dethiobiotin synthetase: bioD (QR722_11920).
(5) Dethiobiotin => Biotin. Dethiobiotin + Sulfur donor + 2 S-Adenosyl-L-methionine + 2 e- + 2 H+ <=> Biotin + 2 L-Methionine + 2 5'-Deoxyadenosine (R01078, EC 2.8.1.6). Catalysed by biotin synthase: bioB (QR722_11935).

Reaction sequence 2 (genes listed for only part of it)
(1) Malonyl-[acyl-carrier protein] => Malonyl-[acp] methyl ester. S-Adenosyl-L-methionine + Malonyl-[acyl-carrier protein] <=> S-Adenosyl-L-homocysteine + Malonyl-[acp] methyl ester (R09543, EC 2.1.1.197). Catalysed by malonyl-CoA O-methyltransferase: QR722_11925.
(2) Malonyl-[acp] methyl ester => 3-Ketoglutaryl-[acp] methyl ester. Malonyl-[acp] methyl ester + Malonyl-[acyl-carrier protein] <=> 3-Ketoglutaryl-[acp] methyl ester + CO2 + Acyl-carrier protein (R10115, EC 2.3.1.179, 2.3.1.41). Catalysed by 3-oxoacyl-[acyl-carrier-protein] synthase I: fabB (QR722_13225); 3-oxoacyl-[acyl-carrier-protein] synthase II: fabF (QR722_10215).
(3) 3-Ketoglutaryl-[acp] methyl ester => 3-Hydroxyglutaryl-[acp] methyl ester. 3-Ketoglutaryl-[acp] methyl ester + NADPH + H+ <=> 3-Hydroxyglutaryl-[acp] methyl ester + NADP+ (R10116, EC 1.1.1.100). Catalysed by 3-oxoacyl-[acyl-carrier protein] reductase: QR722_05920, QR722_06000, QR722_06035, QR722_08125, fabG (QR722_10225).
(4) 3-Hydroxyglutaryl-[acp] methyl ester => Enoylglutaryl-[acp] methyl ester. 3-Hydroxyglutaryl-[acp] methyl ester <=> Enoylglutaryl-[acp] methyl ester + H2O (R10117, EC 4.2.1.59). Catalysed by 3-hydroxyacyl-[acyl-carrier-protein] dehydratase: fabZ (QR722_14440).
(5) Enoylglutaryl-[acp] methyl ester => Glutaryl-[acp] methyl ester. Reaction R10118. No gene is listed for this step.
(6) Glutaryl-[acp] methyl ester => 3-Ketopimeloyl-[acp] methyl ester. Glutaryl-[acp] methyl ester + Malonyl-[acyl-carrier protein] <=> 3-Ketopimeloyl-[acp] methyl ester + CO2 + Acyl-carrier protein (R10119, EC 2.3.1.179, 2.3.1.41). Catalysed by 3-oxoacyl-[acyl-carrier-protein] synthase I: fabB; 3-oxoacyl-[acyl-carrier-protein] synthase II: fabF.
(7) 3-Ketopimeloyl-[acp] methyl ester => 3-Hydroxypimeloyl-[acp] methyl ester. 3-Ketopimeloyl-[acp] methyl ester + NADPH + H+ <=> 3-Hydroxypimeloyl-[acp] methyl ester + NADP+ (R10120, EC 1.1.1.100). Catalysed by 3-oxoacyl-[acyl-carrier protein] reductase: QR722_05920, QR722_06000, QR722_06035, QR722_08125, fabG.
(8) 3-Hydroxypimeloyl-[acp] methyl ester => Enoylpimeloyl-[acp] methyl ester. 3-Hydroxypimeloyl-[acp] methyl ester <=> Enoylpimeloyl-[acp] methyl ester + H2O (R10121, EC 4.2.1.59). Catalysed by 3-hydroxyacyl-[acyl-carrier-protein] dehydratase: fabZ.
(9) Enoylpimeloyl-[acp] methyl ester => Pimeloyl-[acyl-carrier protein] methyl ester. Reaction R10122. No gene is listed for this step.
(10) Pimeloyl-[acyl-carrier protein] methyl ester => Pimeloyl-[acyl-carrier protein]. Pimeloyl-[acyl-carrier protein] methyl ester + H2O <=> Pimeloyl-[acyl-carrier protein] + Methanol (R09725, EC 3.1.1.85). Catalysed by pimeloyl-[acyl-carrier protein] methyl ester esterase: bioH (QR722_18665).

Further reactions
  8-Amino-7-(carboxyamino)nonanoate => Dethiobiotin. 8-Amino-7-(carboxyamino)nonanoate + ATP <=> Dethiobiotin + ADP + Orthophosphate (R12934, EC 6.3.3.3). Catalysed by dethiobiotin synthetase: bioD.
  Biotin => Biotinyl-5'-AMP. ATP + Biotin <=> Diphosphate + Biotinyl-5'-AMP (R01074, EC 6.3.4.15). Catalysed by BirA family transcriptional regulator, biotin operon repressor / biotin---[acetyl-CoA-carboxylase] ligase: birA (QR722_16080).
  Biotinyl-5'-AMP => Holo-[carboxylase]. Biotinyl-5'-AMP + Apo-[carboxylase] <=> AMP + Holo-[carboxylase] (R05145, EC 6.3.4.15). Catalysed by BirA family transcriptional regulator, biotin operon repressor / biotin---[acetyl-CoA-carboxylase] ligase: birA.

This pathway is Biotin metabolism - Aliiglaciecola sp. LCG003.
KEGG pathway alii00780
Class: Metabolism > Metabolism of cofactors and vitamins

Modules complete in this genome
  Biotin biosynthesis, pimeloyl-ACP/CoA => biotin (M00123)
